# Vitamin digestion and absorption - Drosophila yakuba
KEGG pathway dya04977
Organism: Drosophila yakuba (Eukaryotes > Animals > Insects > Diptera)
Projected from a reference pathway through KEGG orthologs, so not all of it need apply to this organism.
Class: Organismal Systems > Digestive system

[Interactions and regulation (reference wiring, genes placed by orthology)]
- Dyak_GE15444 [CUBN]/Dyak_GE20177 [CUBN] binds Dyak_GE16249 [AMN].
- Cyanocobalamin/Methylcobalamin/Cobamide coenzyme binds Dyak_GE15444 [CUBN]/Dyak_GE20177 [CUBN].

[Genes]
- Dyak_GE12099: uncharacterized protein [K14610]
- Dyak_GE12810: uncharacterized protein [K13885]
- Dyak_GE15444: uncharacterized protein [K14616]
- Dyak_GE16249: uncharacterized protein [K18259]
- Dyak_GE17570: uncharacterized protein [K14073; EC 3.1.1.3]
- Dyak_GE18601: uncharacterized protein, isoform H [K05665; EC 7.6.2.3]
- Dyak_GE18762: uncharacterized protein [K14073; EC 3.1.1.3]
- Dyak_GE19261: uncharacterized protein [K14613]
- Dyak_GE19262: uncharacterized protein, isoform B [K14613]
- Dyak_GE20177: uncharacterized protein [K14616]
- Dyak_GE22500: uncharacterized protein [K14613]
- Dyak_GE23293: uncharacterized protein [K14620]
- Dyak_GE23338: uncharacterized protein, isoform A [K14613]
- Dyak_GE24660: uncharacterized protein [K14610]
- Dyak_GE24661: uncharacterized protein, isoform A [K14610]
- Dyak_GE24691: uncharacterized protein, isoform A [K14611]
- Dyak_GE27318: uncharacterized protein [K14073; EC 3.1.1.3]
